Organism: Durio zibethinus
Source: MapMan bin assignment (PLAZA 5.0)

Genes assigned to this bin (2):
- Duzib114G0924
- Duzib128G1695

MapMan bin: Cell wall organisation > cutin and suberin > cuticular lipid formation > fatty acyl in-chain hydroxylase
Identifier: 21.9.1.2
Parent bin: Cell wall organisation > cutin and suberin > cuticular lipid formation
